N-acetylmuramate degradation in Cohnella thailandensis

Class: Amino-sugar metabolism. Proteins placed by automatic annotation (unreviewed entries).

Member: N-acetylmuramic acid 6-phosphate etherase (EC 4.2.1.126). Genes: murQ (H7B67_15015, A0A841T0N2)
  N-acetyl-D-muramate 6-phosphate + H2O = N-acetyl-D-glucosamine 6-phosphate + (R)-lactate [RHEA:26410]
